A KEGG organism pathway
Organism: Streptomyces profundus (Prokaryotes > Bacteria > Actinomycetota > Streptomyces)
Genes are placed on KEGG's reference pathway by orthology. The organism may not use every step.

Reactions
  2,3-Dihydroxybenzoate => Enterochelin. 6 ATP + 3 2,3-Dihydroxybenzoate + 3 L-Serine <=> Enterochelin + 6 AMP + 6 Diphosphate (R07644, EC 6.3.2.14). Catalysed by enterobactin synthetase component D / holo-[acyl-carrier protein] synthase: K4G22_11875; 2,3-dihydroxybenzoate---[aryl-carrier protein] ligase: K4G22_30685.
  Isochorismate => Salicylate. Isochorismate <=> Salicylate + Pyruvate (R06602, EC 4.2.99.21). Catalysed by salicylate synthetase: K4G22_30725.

Other genes on the map
  K4G22_30700: amino acid adenylation domain-containing protein [K12240; EC 6.2.1.69]

This pathway is Biosynthesis of siderophore group nonribosomal peptides - Streptomyces profundus.
KEGG pathway sprf01053
Class: Metabolism > Metabolism of terpenoids and polyketides
